MapMan bin: Cell cycle organisation > DNA replication > endoreduplication
Species: Pisum sativum
Database: MapMan bin assignment (PLAZA 5.0)
Identifier: 13.2.6
Parent bin: Cell cycle organisation > DNA replication
Child terms with annotated genes: Cell cycle organisation > DNA replication > endoreduplication > somatic DNA topoisomerase VI complex (2)

Cell cycle organisation > DNA replication > endoreduplication > somatic DNA topoisomerase VI complex (2):
- Psat0ss6317g0080
- Psat5g288480
